Acylcarnitine 3-MethylHexadecanoylcarnitine (SMP0123656, PW125112)

Organism: Homo sapiens
Category: Metabolic

Reactions among these elements
1. Malonyl-CoA => Acetyl-CoA + Carbon dioxide; catalysed by Malonyl-CoA decarboxylase, mitochondrial (MLYCD)
2. Acetyl-CoA + L-Carnitine <=> L-Acetylcarnitine + Coenzyme A; catalysed by Carnitine O-acetyltransferase (CRAT)
3. L-Acetylcarnitine + L-Carnitine => Acetyl-CoA + Coenzyme A; catalysed by Carnitine O-acetyltransferase (CRAT)
4. Acetyl-CoA => Malonyl-CoA; catalysed by Acetyl-CoA carboxylase 1 (ACACA)

Proteins
Carnitine O-palmitoyltransferase 1, liver isoform (CPT1A, P50416); Long-chain fatty acid transport protein 1 (SLC27A1, Q6PCB7); Mitochondrial carnitine/acylcarnitine carrier protein (SLC25A20, O43772); Long-chain-fatty-acid--CoA ligase 1 (ACSL1, P33121); Acetyl-CoA carboxylase 1 (ACACA, Q13085); Malonyl-CoA decarboxylase, mitochondrial (MLYCD, O95822); Carnitine O-palmitoyltransferase 2, mitochondrial (CPT2, P23786); Carnitine O-acetyltransferase (CRAT, P43155); Transporter

Genes in the diagram
SLC22A5

Compounds and other labels in the diagram
Acetyl-CoA; Adenosine monophosphate; Adenosine triphosphate; Biotin; Carbon dioxide; Coenzyme A; Fatty Acids; L-Acetylcarnitine; L-Carnitine; Magnesium; Malonyl-CoA; Manganese; Pyrophosphate

Summary
3-MethylHexadecanoylcarnitine is an acylcarnitine. The general role of acylcarnitines is to transport acyl-groups, organic acids and fatty acids, from the cytoplasm into the mitochondria so that they can be broken down to produce energy. As part of this process, 3-methylhexadecanoic acid is first transported into the cell via the long-chain fatty acid transport protein 1 (FATP1). Once inside the cell it undergoes a reaction to form an acyl-CoA derivative called 3-methylhexadecanoyl-CoA. This reaction is facilitated by the long-chain fatty-acid CoA ligase 1 protein, which adds a CoA moiety to appropriate acyl groups. Many acyl-CoA groups will then further react with other zwitterionic compounds such as carnitine (to form acylcarnitines) and amino acids (to form acyl amides). The carnitine needed to form acylcarnitines inside the cell is transported into the cell by the organic cation/carnitine transporter 2. In forming an acylcarnitine derivative, 3-methylhexadecanoyl-CoA reacts with L-carnitine to form 3-methylhexadecanoylcarnitine. This reaction is catalyzed by carnitine O-palmitoyltransferase. This enzyme resides in the mitochondrial outer membrane. While this reaction takes place, the 3-methylhexadecanoylcarnitine is moved into the mitochondrial intermembrane space. Following the reaction, the newly synthesized acylcarnitine is transported into the mitochondrial matrix by a mitochondrial carnitine/acylcarnitine carrier protein found in the mitochondrial inner membrane. Once in the matrix, 3-methylhexadecanoylcarnitine can react with the carnitine O-palmitoyltransferase 2 enzyme found in the mitochondrial inner membrane to once again form 3-methylhexadecanoyl-CoA and L-carnitine. 3-MethylHexadecanoyl-CoA then enters into the mitochondrial beta-oxidation pathway to form aceytl-CoA. Acetyl-CoA can go on to enter the TCA cycle, or it can react with L-carnitine to form L-acetylcarnitine in a reaction catalyzed by Carnitine O-acetyltransferase. This reaction can occur in both directions, and L-acetylcarnitine and CoA can react to form acetyl-CoA and L-carnitine in certain circumstances. Finally, acetyl-CoA in the cytosol can be catalyzed by acetyl-CoA carboxylase 1 to form malonyl-CoA, which inhibits the action of carnitine O-palmitoyltransferase 1, thereby preventing 3-methylhexadecanoylcarnitine from forming and thereby preventing it from being transported into the mitochondria.

References
PMID 1607358, PMID 8584017, PMID 14702039, PMID 12189492, PMID 7892212